UTP and CTP dephosphorylation I

Organism: Zostera marina
Source: ZmarinaCyc enzyme list, placed on PMN pathways by enzyme name (computationally predicted pathway/genome database)

Steps:
1. 2 H2O + UTP => 2 H+ + 2 phosphate + UMP (EC 3.6.1.5; RXN-12199)
   no enzyme is linked to this step in the database
2. UMP + H2O => uridine + phosphate (EC 3.1.3.5; RXN-14025)
   no enzyme is linked to this step in the database
3. 2 H2O + CTP => 2 H+ + 2 phosphate + CMP (EC 3.6.1.5; RXN-12200)
   no enzyme is linked to this step in the database
4. CMP + H2O => cytidine + phosphate (EC 3.1.3.91, 3.1.3.5; RXN-14026)
   no enzyme is linked to this step in the database
5. ATP + UTP + L-glutamine + H2O => 2 H+ + ADP + phosphate + CTP + L-glutamate (EC 6.3.4.2; CTPSYN-RXN)
   enzyme: CTP synthetase, encoded by Zosma05g06400, Zosma05g25100

Genes (2): Zosma05g06400, Zosma05g25100

Identifier: PWY-7185
Synonyms: pyrimidine nucleotides dephosphorylation
Pathway class: UTP and CTP Dephosphorylation
Linked pathways: UTP -> superpathway of pyrimidine ribonucleotides de novo biosynthesis
Evidence in the reference record: computational

Summary (from the reference record of this pathway):
General Background The de novo pathway of pyrimidine nucleotide synthesis produces only the uridine ribonucleotide UMP. All other ribo- and deoxyribonucleotides have to be derived from that nucleotide. Neither UMP nor UDP can be directly converted to CMP or CDP, respectively. The only uridine-based nucleotide that can be converted to a cytidine-based nucleotide is the triphosphate form UTP. Thus the conversion of uridine-based nucleotides to cytidine-based nucleotides involves the phosphorylation of the de novo-synthesized UMP to UTP and its conversion to CTP (see UTP and CTP de novo biosynthesis). Since the mono- and diphosphate forms are essential for protein and lipid glycosylation reactions (for example, in compounds such as CDP-glycerol and CMP-3-deoxy-β-D-manno-octulosonate), nucleotide triphosphates need to be dephosphorylated to the mono- and diphosphate forms. There are many enzymes that catalyze phosphorylation, dephosphorylation, and amination of pyrimidine nucleotides, and these enzymes are often restricted to specific taxonomic groups. Thus, several pathway variants exist in MetaCyc to describe these transformations. About This Pathway This pathway is predicted to occur only in eukaryotes and thermophilic bacteria and archaea, since one of its key enzymes, EC 3.6.1.15, nucleoside-triphosphatase, is not present in mesophilic bacteria (note that in this pathway display, the reactions of this enzyme are actually labeled as [EC 3.6.1.5]). This enzyme removes the terminal phosphate group from nucleoside triphosphates, generating the corresponding diphophates. Even though the enzymes EC 6.3.4.2, CTP synthase (glutamine hydrolysing), CTP synthase, and EC 3.1.3.5, 5′-nucleotidase, 5′-nucleotidase, have not been studied in plants at this time, they are predicted to function in them [PMID 16669783].
